Organism: Natronococcus jeotgali DSM 18795. Proteins placed by automatic annotation (unreviewed entries).

Sub-pathway: D-glyceraldehyde 3-phosphate and acetaldehyde from 2-deoxy-alpha-D-ribose 1-phosphate
Step 2 of 2: deoxyribose-phosphate aldolase (EC 4.1.2.4). Genes: deoC (C492_22077, L9WM36)
  2-deoxy-D-ribose 5-phosphate = D-glyceraldehyde 3-phosphate + acetaldehyde [RHEA:12821]

Pathway: 2-deoxy-D-ribose 1-phosphate degradation (carbohydrate degradation) in Natronococcus jeotgali DSM 18795.
